AGORA2 Anaerostipes caccae ERR2221232: Propanoate metabolism
Organism: Anaerostipes caccae ERR2221232
3 reactions and 6 genes.

reaction | equation | compartment | EC | gene rule | PMID
2-Oxobutanoate formate lyase | 2-Oxobutanoate + CoA -> Formate + Propanoyl-CoA | cytosol | 2.3.1.54 | ERR2221232.contigs.RAST.CDS.2826 or ERR2221232.contigs.RAST.CDS.1724 or ERR2221232.contigs.RAST.CDS.1105 or ERR2221232.contigs.RAST.CDS.1197 | -
Phosphate acetyltransferase | phosphate + Propanoyl-CoA -> CoA + Propanoyl phosphate | cytosol | 2.3.1.8 | ERR2221232.contigs.RAST.CDS.820 | -
Propionate kinase | ADP + Propanoyl phosphate <-> ATP + Propionate | cytosol | 2.7.2.1 | ERR2221232.contigs.RAST.CDS.819 | -

Genes: ERR2221232.contigs.RAST.CDS.2826, ERR2221232.contigs.RAST.CDS.1724, ERR2221232.contigs.RAST.CDS.1105, ERR2221232.contigs.RAST.CDS.1197, ERR2221232.contigs.RAST.CDS.819, ERR2221232.contigs.RAST.CDS.820